Pathway: Pinene, camphor and geraniol degradation - Pandoraea sputorum
KEGG pathway pspu00907
Organism: Pandoraea sputorum (Prokaryotes > Bacteria > Betaproteobacteria > Pandoraea)
Genes are placed on KEGG's reference pathway by orthology. The organism may not use every step.
Only part of this genome's gene assignments is listed here.
Class: Metabolism > Metabolism of terpenoids and polyketides

[Reactions]
3-Hydroxy-3-(4-methylpent-3-en-1-yl)glutaryl-CoA => 7-Methyl-3-oxo-6-octenoyl-CoA. 3-Hydroxy-3-(4-methylpent-3-en-1-yl)glutaryl-CoA <=> 7-Methyl-3-oxo-6-octenoyl-CoA + Acetate (R08090, EC 4.1.3.4). Catalysed by hydroxymethylglutaryl-CoA lyase: NA29_06230.
7-Methyl-3-oxo-6-octenoyl-CoA => 5-Methylhex-4-enoyl-CoA. 7-Methyl-3-oxo-6-octenoyl-CoA + CoA <=> 5-Methylhex-4-enoyl-CoA + Acetyl-CoA (R08091, EC 2.3.1.16). Catalysed by acetyl-CoA acyltransferase: NA29_08720.
(2E)-5-Methylhexa-2,4-dienoyl-CoA => 3-Hydroxy-5-methylhex-4-enoyl-CoA. (2E)-5-Methylhexa-2,4-dienoyl-CoA + H2O <=> 3-Hydroxy-5-methylhex-4-enoyl-CoA (R08093, EC 4.2.1.17). Catalysed by enoyl-CoA hydratase: NA29_01485.
5-Methyl-3-oxo-4-hexenoyl-CoA => 3-Methylcrotonyl-CoA. 5-Methyl-3-oxo-4-hexenoyl-CoA + CoA <=> 3-Methylcrotonyl-CoA + Acetyl-CoA (R08095, EC 2.3.1.16). Catalysed by acetyl-CoA acyltransferase: NA29_08720.
cis-2-Methyl-5-isopropylhexa-2,5-dienoyl-CoA => 3-Hydroxy-2,6-dimethyl-5-methylene-heptanoyl-CoA. cis-2-Methyl-5-isopropylhexa-2,5-dienoyl-CoA + H2O <=> 3-Hydroxy-2,6-dimethyl-5-methylene-heptanoyl-CoA (R06411, EC 4.2.1.17). Catalysed by enoyl-CoA hydratase: NA29_01485.
trans-2-Methyl-5-isopropylhexa-2,5-dienoyl-CoA => 3-Hydroxy-2,6-dimethyl-5-methylene-heptanoyl-CoA. trans-2-Methyl-5-isopropylhexa-2,5-dienoyl-CoA + H2O <=> 3-Hydroxy-2,6-dimethyl-5-methylene-heptanoyl-CoA (R06412, EC 4.2.1.17). Catalysed by enoyl-CoA hydratase: NA29_01485.
